Cell wall organisation > pectin > modification and degradation > pectin lyase
Olea europaea, MapMan bin assignment (PLAZA 5.0)

Identifier: 21.3.5.3
Parent bin: Cell wall organisation > pectin > modification and degradation

Genes assigned to this bin (2):
- Oeu020930.1
- Oeu040043.1
